Organism: Empedobacter tilapiae. Proteins placed by automatic annotation (unreviewed entries).

Other members. Genes: E4J94_15660 (A0A4Z1BQS2)

Pathway: DNA replication (genetic information processing) in Empedobacter tilapiae.
